Organism: Streptococcus thermophilus LMG 18311. Proteins placed by automatic annotation (unreviewed entries).

Sub-pathway: CoA from (R)-pantothenate
Step 4 of 5: pantetheine-phosphate adenylyltransferase (EC 2.7.7.3). Genes: kdtB (stu1648, Q5M2Z3)
  (R)-4'-phosphopantetheine + ATP + H(+) = 3'-dephospho-CoA + diphosphate [RHEA:19801]

Pathway: coenzyme A biosynthesis (cofactor biosynthesis) in Streptococcus thermophilus LMG 18311.
